A KEGG organism pathway
Organism: Halomonas qaidamensis (Prokaryotes > Bacteria > other Gammaproteobacteria > Halomonas)
Derived from the reference map by orthology, which does not show that the pathway is active here.

Reaction sequence 1
(1) D-Fructose 6-phosphate => D-Glucosamine 6-phosphate. L-Glutamine + D-Fructose 6-phosphate <=> L-Glutamate + D-Glucosamine 6-phosphate (R00768, EC 2.6.1.16). Catalysed by glutamine---fructose-6-phosphate transaminase (isomerizing): glmS (K1Y77_11135), glmS (K1Y77_16805).
(2) D-Glucosamine 6-phosphate <=> alpha-D-Glucosamine 1-phosphate. alpha-D-Glucosamine 1-phosphate <=> D-Glucosamine 6-phosphate (R02060, EC 5.4.2.10). Catalysed by phosphoglucosamine mutase: glmM (K1Y77_01455), glmM (K1Y77_11130).
(3) alpha-D-Glucosamine 1-phosphate => N-Acetyl-alpha-D-glucosamine 1-phosphate. Acetyl-CoA + alpha-D-Glucosamine 1-phosphate <=> CoA + N-Acetyl-alpha-D-glucosamine 1-phosphate (R05332, EC 2.3.1.157). Catalysed by bifunctional UDP-N-acetylglucosamine pyrophosphorylase / glucosamine-1-phosphate N-acetyltransferase: glmU (K1Y77_16810).
(4) N-Acetyl-alpha-D-glucosamine 1-phosphate => UDP-N-acetyl-alpha-D-glucosamine. UTP + N-Acetyl-alpha-D-glucosamine 1-phosphate <=> Diphosphate + UDP-N-acetyl-alpha-D-glucosamine (R00416, EC 2.7.7.23). Catalysed by bifunctional UDP-N-acetylglucosamine pyrophosphorylase / glucosamine-1-phosphate N-acetyltransferase: glmU.
(5) UDP-N-acetyl-alpha-D-glucosamine => UDP-N-acetyl-3-(1-carboxyvinyl)-D-glucosamine. Phosphoenolpyruvate + UDP-N-acetyl-alpha-D-glucosamine <=> UDP-N-acetyl-3-(1-carboxyvinyl)-D-glucosamine + Orthophosphate (R00660, EC 2.5.1.7). Catalysed by UDP-N-acetylglucosamine 1-carboxyvinyltransferase: murA (K1Y77_10175).
(6) UDP-N-acetyl-3-(1-carboxyvinyl)-D-glucosamine => UDP-N-acetylmuramate. UDP-N-acetylmuramate + NAD+ <=> UDP-N-acetyl-3-(1-carboxyvinyl)-D-glucosamine + NADH + H+ (R03191, EC 1.3.1.98). Catalysed by UDP-N-acetylmuramate dehydrogenase: murB (K1Y77_09925). Alternatively: UDP-N-acetylmuramate + NADP+ <=> UDP-N-acetyl-3-(1-carboxyvinyl)-D-glucosamine + NADPH + H+ (R03192, EC 1.3.1.98). Catalysed by UDP-N-acetylmuramate dehydrogenase: murB.

Reaction sequence 2
(1) 1,6-Anhydro-N-acetyl-beta-muramate => N-Acetylmuramic acid 6-phosphate. ATP + 1,6-Anhydro-N-acetyl-beta-muramate + H2O <=> ADP + N-Acetylmuramic acid 6-phosphate (R12755, EC 2.7.1.170). Catalysed by anhydro-N-acetylmuramic acid kinase: K1Y77_01620.
(2) N-Acetylmuramic acid 6-phosphate => N-Acetylmuramate. N-Acetylmuramic acid 6-phosphate + H2O <=> N-Acetylmuramate + Orthophosphate (R11785, EC 3.1.3.105). Catalysed by N-acetyl-D-muramate 6-phosphate phosphatase: K1Y77_08510.
(3) N-Acetylmuramate => N-Acetylmuramic acid alpha-1-phosphate. N-Acetylmuramate + ATP <=> N-Acetylmuramic acid alpha-1-phosphate + ADP (R11024, EC 2.7.1.221). Catalysed by N-acetylmuramate 1-kinase: K1Y77_12930.
(4) N-Acetylmuramic acid alpha-1-phosphate => UDP-N-acetylmuramate. N-Acetylmuramic acid alpha-1-phosphate + UTP <=> UDP-N-acetylmuramate + Diphosphate (R11025, EC 2.7.7.99). Catalysed by N-acetyl-alpha-D-muramate 1-phosphate uridylyltransferase: K1Y77_12935.

Reaction sequence 3
(1) alpha-D-Glucose => alpha-D-Glucose 6-phosphate. ATP + alpha-D-Glucose <=> ADP + alpha-D-Glucose 6-phosphate (R01786, EC 2.7.1.2). Catalysed by glucokinase: glk (K1Y77_06650).
(2) alpha-D-Glucose 6-phosphate <=> D-Glucose 1-phosphate. D-Glucose 1-phosphate <=> alpha-D-Glucose 6-phosphate (R00959, EC 5.4.2.2). Catalysed by phosphoglucomutase: pgm (K1Y77_11080); phosphomannomutase / phosphoglucomutase: K1Y77_02280.
(3) D-Glucose 1-phosphate <=> UDP-glucose. UTP + D-Glucose 1-phosphate <=> Diphosphate + UDP-glucose (R00289, EC 2.7.7.9). Catalysed by UTP--glucose-1-phosphate uridylyltransferase: K1Y77_11070.

Reaction sequence 4 (genes listed for only part of it)
(1) D-Mannose => D-Mannose 6-phosphate. Reaction R01326. No gene is listed for this step.
(2) D-Mannose 6-phosphate <=> D-Mannose 1-phosphate (R01818, EC 5.4.2.8). Catalysed by phosphomannomutase / phosphoglucomutase: K1Y77_02280.
(3) D-Mannose 1-phosphate <=> GDP-mannose. GTP + D-Mannose 1-phosphate <=> Diphosphate + GDP-mannose (R00885, EC 2.7.7.13). Catalysed by mannose-1-phosphate guanylyltransferase: K1Y77_04500.

Further reactions
UDP-glucose => UDP-glucuronate. UDP-glucose + H2O + 2 NAD+ <=> UDP-glucuronate + 2 NADH + 2 H+ (R00286, EC 1.1.1.22). Catalysed by UDPglucose 6-dehydrogenase: K1Y77_08500, K1Y77_11100.
UDP-glucose <=> UDP-alpha-D-galactose (R00291, EC 5.1.3.2). Catalysed by UDP-glucose 4-epimerase: galE (K1Y77_11170), galE (K1Y77_11275).
UDP-N-acetyl-alpha-D-glucosamine <=> UDP-N-acetyl-D-mannosamine (R00420, EC 5.1.3.14). Catalysed by UDP-N-acetylglucosamine 2-epimerase (non-hydrolysing): wecB (K1Y77_11185).
N-Acetyl-D-glucosamine => N-Acetyl-alpha-D-glucosamine 1-phosphate. N-Acetyl-D-glucosamine + ATP <=> N-Acetyl-alpha-D-glucosamine 1-phosphate + ADP (R08968, EC 2.7.1.162, 2.7.1.-). Catalysed by N-acetylmuramate 1-kinase: K1Y77_12930.
Chitobiose => N-Acetyl-D-glucosamine. Chitobiose + H2O <=> 2 N-Acetyl-D-glucosamine (R00022, EC 3.2.1.52). Catalysed by beta-N-acetylhexosaminidase: nagZ (K1Y77_07470).
alpha-D-Glucose 6-phosphate <=> beta-D-Fructose 6-phosphate (R02740, EC 5.3.1.9). Catalysed by glucose-6-phosphate isomerase: pgi (K1Y77_06460), pgi (K1Y77_10590), pgi (K1Y77_11075).
alpha-D-Glucose 6-phosphate <=> D-Fructose 6-phosphate (R13199, EC 5.3.1.9). Catalysed by glucose-6-phosphate isomerase: pgi.
D-Glucose 1-phosphate => dTDP-glucose. dTTP + D-Glucose 1-phosphate <=> Diphosphate + dTDP-glucose (R02328, EC 2.7.7.24). Catalysed by glucose-1-phosphate thymidylyltransferase: rfbA (K1Y77_11210).
D-Fructose => D-Fructose 6-phosphate. ATP + D-Fructose <=> ADP + D-Fructose 6-phosphate (R00760, EC 2.7.1.4). Catalysed by fructokinase: K1Y77_06640.

This pathway is Amino sugar and nucleotide sugar metabolism - Halomonas qaidamensis.
KEGG pathway hqd00520
Class: Metabolism > Glycan biosynthesis and metabolism

Modules complete in this genome
UDP-Glc biosynthesis, Glc => UDP-Glc (M00549)
UDP-GlcNAc biosynthesis, prokaryotes, Fru-6P => UDP-GlcNAc (M00909)
UDP-MurNAc biosynthesis, Fru-6P => UDP-MurNAc (M00995)
UDP-MurNAc biosynthesis, anhMurNAc => UDP-MurNAc (M00996)
